(R)-pantothenate biosynthesis in Gemmobacter aquatilis

Class: Cofactor biosynthesis. Proteins placed by automatic annotation (unreviewed entries).

Sub-pathway: (R)-pantoate from 3-methyl-2-oxobutanoate
Step 1 of 2: 3-methyl-2-oxobutanoate hydroxymethyltransferase (EC 2.1.2.11). Genes: panB (SAMN04488103_11080, A0A1H8L3U0)
  (6R)-5,10-methylene-5,6,7,8-tetrahydrofolate + 3-methyl-2-oxobutanoate + H2O = 2-dehydropantoate + (6S)-5,6,7,8-tetrahydrofolate [RHEA:11824]

Sub-pathway: (R)-pantothenate from (R)-pantoate and beta-alanine
Step 1 of 1: pantoate--beta-alanine ligase (AMP-forming) (EC 6.3.2.1). Genes: panC (SAMN04488103_11079, A0A1H8L395)
  (R)-pantoate + beta-alanine + ATP = (R)-pantothenate + AMP + diphosphate + H(+) [RHEA:10912]
